Protein glycosylation in Anopheles merus

Class: Protein modification. Proteins placed by automatic annotation (unreviewed entries).

Member: alpha-1,3-mannosyl-glycoprotein 2-beta-N-acetylglucosaminyltransferase (EC 2.4.1.101). Genes: AMEM004673 (A0A182UW50)
  N(4)-(alpha-D-Man-(1->3)-[alpha-D-Man-(1->3)-[alpha-D-Man-(1->6)]-alpha-D-Man-(1->6)]-beta-D-Man-(1->4)-beta-D-GlcNAc-(1->4)-beta-D-GlcNAc)-L-asparaginyl-[protein] (N-glucan mannose isomer 5A1,2) + UDP-N-acetyl-alpha-D-glucosamine = N(4)-{beta-D-GlcNAc-(1->2)-alpha-D-Man-(1->3)-[alpha-D-Man-(1->3)-[alpha-D-Man-(1->6)]-alpha-D-Man-(1->6)]-beta-D-Man-(1->4)-beta-D-GlcNAc-(1->4)-beta-D-GlcNAc}-L-asparaginyl-[protein] + UDP + H(+) [RHEA:11456]
Member: alpha-1,6-mannosyl-glycoprotein 2-beta-N-acetylglucosaminyltransferase (EC 2.4.1.143). Genes: AMEM014316 (A0A182VFX7)
  an N(4)-{beta-D-GlcNAc-(1->2)-alpha-D-Man-(1->3)-[alpha-D-Man-(1->6)]-beta-D-Man-(1->4)-beta-D-GlcNAc-(1->4)-beta-D-GlcNAc}-L-asparaginyl-[protein] + UDP-N-acetyl-alpha-D-glucosamine = N(4)-{beta-D-GlcNAc-(1->2)-alpha-D-Man-(1->3)-[beta-D-GlcNAc-(1->2)-alpha-D-Man-(1->6)]-beta-D-Man-(1->4)-beta-D-GlcNAc-(1->4)-beta-D-GlcNAc}-L-asparaginyl-[protein] + UDP + H(+) [RHEA:12941]
Member: glycoprotein 6-alpha-L-fucosyltransferase (EC 2.4.1.68). Genes: AMEM012749 (A0A182VCR0)
  N(4)-{beta-D-GlcNAc-(1->2)-alpha-D-Man-(1->3)-[beta-D-GlcNAc-(1->2)-alpha-D-Man-(1->6)]-beta-D-Man-(1->4)-beta-D-GlcNAc-(1->4)-beta-D-GlcNAc}-L-asparaginyl-[protein] + GDP-beta-L-fucose = an N(4)-{beta-D-GlcNAc-(1->2)-alpha-D-Man-(1->3)-[beta-D-GlcNAc-(1->2)-alpha-D-Man-(1->6)]-beta-D-Man-(1->4)-beta-D-GlcNAc-(1->4)-[alpha-L-Fuc-(1->6)]-beta-D-GlcNAc}-L-asparaginyl-[protein] + GDP + H(+) [RHEA:12985]
Member: UDP-N-acetylglucosamine--dolichyl-phosphate N-acetylglucosaminephosphotransferase (EC 2.7.8.15). Genes: AMEM000910 (A0A182UNG9)
  a di-trans,poly-cis-dolichyl phosphate + UDP-N-acetyl-alpha-D-glucosamine = an N-acetyl-alpha-D-glucosaminyl-diphospho-di-trans,poly-cis-dolichol + UMP [RHEA:13289]
Member: dolichyldiphosphatase (EC 3.6.1.43). Genes: AMEM007810 (A0A182V2K6)
  a di-trans,poly-cis-dolichyl diphosphate + H2O = a di-trans,poly-cis-dolichyl phosphate + phosphate + H(+) [RHEA:14385]
Member: dolichyl-phosphate-mannose--protein mannosyltransferase (EC 2.4.1.109). Genes: AMEM014374 (A0A182VG21)
  a di-trans,poly-cis-dolichyl beta-D-mannosyl phosphate + L-seryl-[protein] = 3-O-(alpha-D-mannosyl)-L-seryl-[protein] + a di-trans,poly-cis-dolichyl phosphate + H(+) [RHEA:17377]
  a di-trans,poly-cis-dolichyl beta-D-mannosyl phosphate + L-threonyl-[protein] = 3-O-(alpha-D-mannosyl)-L-threonyl-[protein] + a di-trans,poly-cis-dolichyl phosphate + H(+) [RHEA:53396]
Member: dolichyl-phosphate beta-D-mannosyltransferase (EC 2.4.1.83). Genes: AMEM001838 (A0A182UQE5)
  a di-trans,poly-cis-dolichyl phosphate + GDP-alpha-D-mannose = a di-trans,poly-cis-dolichyl beta-D-mannosyl phosphate + GDP [RHEA:21184]
Member: dolichyl-diphosphooligosaccharide--protein glycotransferase (EC 2.4.99.18). Genes: AMEM010179 (A0A182V7H2), AMEM014780 (A0A182VGX2)
  a di-trans,poly-cis-dolichyl diphosphooligosaccharide + L-asparaginyl-[protein] = N(4)-(oligosaccharide-(1->4)-N-acetyl-beta-D-glucosaminyl-(1->4)-N-acetyl-beta-D-glucosaminyl)-L-asparaginyl-[protein] + a di-trans,poly-cis-dolichyl diphosphate + H(+) [RHEA:22980]
Member: galactosylgalactosylxylosylprotein 3-beta-glucuronosyltransferase (EC 2.4.1.135). Genes: AMEM001508 (A0A182UPP5), AMEM008742 (A0A182V4K2), AMEM018052 (A0A182VNM8)
  3-O-(beta-D-galactosyl-(1->3)-beta-D-galactosyl-(1->4)-beta-D-xylosyl)-L-seryl-[protein] + UDP-alpha-D-glucuronate = 3-O-(beta-D-GlcA-(1->3)-beta-D-Gal-(1->3)-beta-D-Gal-(1->4)-beta-D-Xyl)-L-seryl-[protein] + UDP + H(+) [RHEA:24168]
Member: GDP-Man:Man2GlcNAc2-PP-dolichol alpha-1,6-mannosyltransferase (EC 2.4.1.257); GDP-Man:Man1GlcNAc2-PP-dolichol alpha-1,3-mannosyltransferase (EC 2.4.1.132). Genes: AMEM010886 (A0A182V8Y4)
  an alpha-D-Man-(1->3)-beta-D-Man-(1->4)-beta-D-GlcNAc-(1->4)-alpha-D-GlcNAc-diphospho-di-trans,poly-cis-dolichol + GDP-alpha-D-mannose = an alpha-D-Man-(1->3)-[alpha-D-Man-(1->6)]-beta-D-Man-(1->4)-beta-D-GlcNAc-(1->4)-alpha-D-GlcNAc-diphospho-di-trans,poly-cis-dolichol + GDP + H(+) [RHEA:29519]
  a beta-D-Man-(1->4)-beta-D-GlcNAc-(1->4)-alpha-D-GlcNAc-diphospho-di-trans,poly-cis-dolichol + GDP-alpha-D-mannose = an alpha-D-Man-(1->3)-beta-D-Man-(1->4)-beta-D-GlcNAc-(1->4)-alpha-D-GlcNAc-diphospho-di-trans,poly-cis-dolichol + GDP + H(+) [RHEA:29515]
Member: GDP-Man:Man3GlcNAc2-PP-dolichol alpha-1,2-mannosyltransferase (EC 2.4.1.131). Genes: AMEM001772 (A0A182UQ95)
  an alpha-D-Man-(1->3)-[alpha-D-Man-(1->6)]-beta-D-Man-(1->4)-beta-D-GlcNAc-(1->4)-alpha-D-GlcNAc-diphospho-di-trans,poly-cis-dolichol + 2 GDP-alpha-D-mannose = an alpha-D-Man-(1->2)-alpha-D-Man-(1->2)-alpha-D-Man-(1->3)-[alpha-D-Man-(1->6)]-beta-D-Man-(1->4)-beta-D-GlcNAc-(1->4)-alpha-D-GlcNAc-diphospho-di-trans,poly-cis-dolichol + 2 GDP + 2 H(+) [RHEA:29523]
Member: dolichyl-P-Man:Man7GlcNAc2-PP-dolichol alpha-1,6-mannosyltransferase (EC 2.4.1.260). Genes: AMEM006783 (A0A182V0G0)
  an alpha-D-Man-(1->2)-alpha-D-Man-(1->2)-alpha-D-Man-(1->3)-[alpha-D-Man-(1->2)-alpha-D-Man-(1->3)-alpha-D-Man-(1->6)]-beta-D-Man-(1->4)-beta-D-GlcNAc-(1->4)-alpha-D-GlcNAc-diphospho-di-trans,poly-cis-dolichol + a di-trans,poly-cis-dolichyl beta-D-mannosyl phosphate = an alpha-D-Man-(1->2)-alpha-D-Man-(1->2)-alpha-D-Man-(1->3)-[alpha-D-Man-(1->2)-alpha-D-Man-(1->3)-[alpha-D-Man-(1->6)]-alpha-D-Man-(1->6)]-beta-D-Man-(1->4)-beta-D-GlcNAc-(1->4)-alpha-D-GlcNAc-diphospho-di-trans,poly-cis-dolichol + a di-trans,poly-cis-dolichyl phosphate + H(+) [RHEA:29535]
Member. Genes: AMEM010972 (A0A182V947)
  3-O-[beta-D-Xyl-(1->4)-Rib-ol-P-Rib-ol-P-3-beta-D-GalNAc-(1->3)-beta-D-GlcNAc-(1->4)-(O-6-P-alpha-D-Man)]-Thr-[protein] + UDP-alpha-D-glucuronate = 3-O-[beta-D-GlcA-(1->3)-beta-D-Xyl-(1->4)-Rib-ol-P-Rib-ol-P-3-beta-D-GalNAc-(1->3)-beta-D-GlcNAc-(1->4)-(O-6-P-alpha-D-Man)]-Thr-[protein] + UDP + H(+) [RHEA:46860]
Member: polypeptide N-acetylgalactosaminyltransferase (EC 2.4.1.41). Genes: AMEM001390 (A0A182UPG0), AMEM004862 (A0A182UWI6), AMEM017833 (A0A182VN72)
  L-threonyl-[protein] + UDP-N-acetyl-alpha-D-galactosamine = a 3-O-[N-acetyl-alpha-D-galactosaminyl]-L-threonyl-[protein] + UDP + H(+) [RHEA:52424]
  L-seryl-[protein] + UDP-N-acetyl-alpha-D-galactosamine = a 3-O-[N-acetyl-alpha-D-galactosaminyl]-L-seryl-[protein] + UDP + H(+) [RHEA:23956]
Member: ditrans,polycis-polyprenyl diphosphate synthase [(2E,6E)-farnesyl diphosphate specific] (EC 2.5.1.87). Genes: AMEM009658 (A0A182V6G9)
  n isopentenyl diphosphate + (2E,6E)-farnesyl diphosphate = a di-trans,poly-cis-polyprenyl diphosphate + n diphosphate [RHEA:53008]
Member: dolichyl-phosphate-mannose--protein mannosyltransferase (EC 2.4.1.109). Genes: AMEM007786 (A0A182V2J2), AMEM007923 (A0A182V2U2), AMEM019511 (A0A3F2Z0B9)
  a di-trans,poly-cis-dolichyl beta-D-mannosyl phosphate + L-threonyl-[protein] = 3-O-(alpha-D-mannosyl)-L-threonyl-[protein] + a di-trans,poly-cis-dolichyl phosphate + H(+) [RHEA:53396]
  a di-trans,poly-cis-dolichyl beta-D-mannosyl phosphate + L-seryl-[protein] = 3-O-(alpha-D-mannosyl)-L-seryl-[protein] + a di-trans,poly-cis-dolichyl phosphate + H(+) [RHEA:17377]
Member. Genes: AMEM006468 (A0A182UZT9)
  N(4)-(alpha-D-Man-(1->2)-alpha-D-Man-(1->2)-alpha-D-Man-(1->3)-[alpha-D-Man-(1->2)-alpha-D-Man-(1->3)-[alpha-D-Man-(1->2)-alpha-D-Man-(1->6)]-alpha-D-Man-(1->6)]-beta-D-Man-(1->4)-beta-D-GlcNAc-(1->4)-beta-D-GlcNAc)-L-asparaginyl-[protein] (N-glucan mannose isomer 9A1,2,3B1,2,3) + UDP-alpha-D-glucose = N(4)-(alpha-D-Glc-(1->3)-alpha-D-Man-(1->2)-alpha-D-Man-(1->2)-alpha-D-Man-(1->3)-[alpha-D-Man-(1->2)-alpha-D-Man-(1->3)-[alpha-D-Man-(1->2)-alpha-D-Man-(1->6)]-alpha-D-Man-(1->6)]-beta-D-Man-(1->4)-beta-D-GlcNAc-(1->4)-beta-D-GlcNAc)-L-asparaginyl-[protein] + UDP + H(+) [RHEA:61304]
Member: peptide-O-fucosyltransferase (EC 2.4.1.221). Genes: AMEM011568 (A0A182VAD0)
  L-threonyl-[protein] + GDP-beta-L-fucose = 3-O-(alpha-L-fucosyl)-L-threonyl-[protein] + GDP + H(+) [RHEA:70491]
  L-seryl-[protein] + GDP-beta-L-fucose = 3-O-(alpha-L-fucosyl)-L-seryl-[protein] + GDP + H(+) [RHEA:63644]
Other members. Genes: AMEM000161 (A0A182ULZ5), AMEM001348 (A0A182UPD2), AMEM002394 (A0A182URK0), AMEM002397 (A0A182URK3), AMEM002637 (A0A182US21), AMEM003297 (A0A182UTD2), AMEM005083 (A0A182UWZ4), AMEM006737 (A0A182V0C6), AMEM007735 (A0A182V2F4), AMEM009135 (A0A182V5C9), AMEM009457 (A0A182V622), AMEM010594 (A0A182V8C6), AMEM011209 (A0A182V9L8), AMEM011369 (A0A182V9Z0), AMEM012011 (A0A182VB88), AMEM012090 (A0A182VBE3), AMEM012801 (A0A182VCV0), AMEM013829 (A0A182VEZ2), AMEM014049 (A0A182VFD4), AMEM015491 (A0A182VIE6), AMEM016169 (A0A182VJS7)
